One subsystem of EMBL GEMs Celeribacter marinus IMCC 12053, a genome-scale metabolic model of Celeribacter marinus IMCC 12053: 16 reactions and 19 genes.
The model file names no subsystems; reactions are grouped by the subsystem or pathway that their identifiers have in BiGG, VMH, KEGG or MetaCyc, so a group may be only a fragment of its pathway.

reaction | equation | compartment | EC | gene rule | PMID
Enolase | D-Glycerate 2-phosphate ⇌ H2O + Phosphoenolpyruvate | cytosol | 4.2.1.11 | WP_062218715.1 | -
Pyruvate kinase | ADP + H+ + Phosphoenolpyruvate → ATP + Pyruvate | cytosol | 2.7.1.40 | WP_062216835.1 or WP_062218787.1 | -
Hexokinase (D-glucose:ATP) | ATP + D-Glucose → ADP + D-Glucose 6-phosphate + H+ | cytosol | 2.7.1.2 | WP_062215665.1 or WP_062219859.1 or WP_082388998.1 | -
Glucose-6-phosphate isomerase | D-Glucose 6-phosphate ⇌ D-Fructose 6-phosphate | cytosol | 5.3.1.9 | WP_062215312.1 | -
Phosphofructokinase | ATP + D-Fructose 6-phosphate → ADP + D-Fructose 1,6-bisphosphate + H+ | cytosol | 2.7.1.11 | WP_062221368.1 | -
Fructose-bisphosphate aldolase | D-Fructose 1,6-bisphosphate ⇌ Dihydroxyacetone phosphate + Glyceraldehyde 3-phosphate | cytosol | 4.1.2.13 | WP_062218740.1 | -
Triose-phosphate isomerase | Dihydroxyacetone phosphate ⇌ Glyceraldehyde 3-phosphate | cytosol | 5.3.1.1 | WP_062218382.1 or WP_062218732.1 or WP_062219043.1 | -
Glyceraldehyde-3-phosphate dehydrogenase | Glyceraldehyde 3-phosphate + NAD+ + Phosphate ⇌ 3-Phospho-D-glyceroyl phosphate + H+ + NADH | cytosol | 1.2.1.59 | WP_062215850.1 or WP_062215854.1 | -
Glyceraldehyde-3-phosphate dehydrogenase (NAD(P)+) (phosphorylating) | 3-Phospho-D-glyceroyl phosphate + H+ + NADPH → Glyceraldehyde 3-phosphate + NADP+ + Phosphate | cytosol | 1.2.1.59 | WP_062215850.1 or WP_062215854.1 | -
Phosphoglycerate kinase | 3-Phospho-D-glycerate + ATP ⇌ 3-Phospho-D-glyceroyl phosphate + ADP | cytosol | 2.7.2.3 | WP_062218732.1 | -
Fructose-bisphosphatase | D-Fructose 1,6-bisphosphate + H2O → D-Fructose 6-phosphate + Phosphate | cytosol | 3.1.3.11 | WP_062220858.1 | -
PEPCK re | GTP + Oxaloacetate → CO2 + GDP + Phosphoenolpyruvate | cytosol | 4.1.1.32 | WP_062217414.1 | -
Phosphoglycerate mutase | D-Glycerate 2-phosphate ⇌ 3-Phospho-D-glycerate | cytosol | 5.4.2.12 | WP_062217819.1 or WP_062221317.1 | -
Glycogen phosphorylase | Glycogen + Phosphate → D-Glucose 1-phosphate | cytosol | - | - | -
Glucose-1-phosphate adenylyltransferase | ATP + D-Glucose 1-phosphate + H+ → ADPglucose + Diphosphate | cytosol | 2.7.7.27 | WP_062218266.1 | -
Glycogen synthase (ADPGlc) | ADPglucose → ADP + Glycogen + H+ | cytosol | 2.4.1.21 | - | -

Genes: WP_062218715.1, WP_062218740.1, WP_062220858.1, WP_062215850.1, WP_062215854.1, WP_062218266.1, WP_062215665.1, WP_062219859.1, WP_082388998.1, WP_062217414.1, WP_062221368.1, WP_062215312.1, WP_062218732.1, WP_062217819.1, WP_062221317.1, WP_062216835.1, WP_062218787.1, WP_062218382.1, WP_062219043.1

Subsystem: Glycolysis / Gluconeogenesis